EMBL GEMs Paucisalibacillus globulus DSM 18846: Alternate Carbon Metabolism
Organism: Paucisalibacillus globulus DSM 18846
68 reactions and 71 genes.
The model file names no subsystems; reactions are grouped by the subsystem or pathway that their identifiers have in BiGG, VMH, KEGG or MetaCyc, so a group may be only a fragment of its pathway.

1. Arbutin 6-phosphate glucohydrolase (AB6PGH), EC 3.2.1.86
   Arbutin 6-phosphate + H2O -> D-Glucose 6-phosphate + Hydroquinone  (cytosol)
   Genes: WP_026908299.1 or WP_026909094.1 or WP_036689481.1

2. Phosphoglucomutase (PGMT), EC 5.4.2.5
   D-Glucose 1-phosphate <-> D-Glucose 6-phosphate  (cytosol)
   Genes: WP_026908802.1 or WP_051359308.1

3. N-acetylmuramate 6-phosphate hydrolase (ACM6PH), EC 4.2.1.126
   N-acetylmuramate 6-phosphate + H2O -> N-Acetyl-D-glucosamine 6-phosphate + D-Lactate  (cytosol)
   Genes: WP_026906925.1

4. N-acetylglucosamine-6-phosphate deacetylase (AGDC), EC 3.5.1.25
   N-Acetyl-D-glucosamine 6-phosphate + H2O -> Acetate + D-Glucosamine 6-phosphate  (cytosol)
   Genes: WP_026907143.1 or WP_026908909.1

5. Glucosamine-6-phosphate deaminase (G6PDA), EC 3.5.99.6
   D-Glucosamine 6-phosphate + H2O -> D-Fructose 6-phosphate + Ammonium  (cytosol)
   Genes: WP_026907096.1 or WP_026907148.1

6. D-fructose 6-phosphate phosphatase (F6PP)
   D-Fructose 6-phosphate + H2O -> D-Fructose + Phosphate  (cytosol)
   Genes: WP_026905571.1 or WP_026909098.1

7. Hexokinase (D-fructose:ATP) (HEX7), EC 2.7.1.4
   ATP + D-Fructose -> ADP + D-Fructose 6-phosphate + H+  (cytosol)
   Genes: WP_026906903.1 or WP_026907239.1

8. Mannitol-1-phosphate 5-dehydrogenase (M1PD), EC 1.1.1.17
   D-Mannitol 1-phosphate + NAD+ <-> D-Fructose 6-phosphate + H+ + NADH  (cytosol)
   Genes: WP_026907100.1

9. Mannose-6-phosphate isomerase (MAN6PI), EC 5.3.1.8
   D-Mannose 6-phosphate <-> D-Fructose 6-phosphate  (cytosol)
   Genes: WP_026906922.1 or WP_026908881.1

10. Xylose isomerase (XYLI2), EC 5.3.1.5
   D-Glucose <-> D-Fructose  (cytosol)
   Genes: WP_026908498.1

11. N-acetylmannosamine 6-phosphate epimerase (AMANAPEr), EC 5.1.3.9
   N-Acetyl-D-mannosamine 6-phosphate <-> N-Acetyl-D-glucosamine 6-phosphate  (cytosol)
   Genes: WP_026907185.1

12. N-Acetylneuraminate lyase (ACNML), EC 4.1.3.3
   N-Acetylneuraminate -> N-Acetyl-D-mannosamine + Pyruvate  (cytosol)
   Genes: WP_026907180.1

13. N-acetyl-D-mannosamine kinase (AMANK), EC 2.7.1.60
   N-Acetyl-D-mannosamine + ATP -> N-Acetyl-D-mannosamine 6-phosphate + ADP + H+  (cytosol)
   Genes: WP_026909004.1

14. Adenosine hydrolase (ADNUC), EC 3.2.2.8
   Adenosine + H2O -> Adenine + D-Ribose  (cytosol)
   Genes: WP_026909023.1

15. Ribokinase (RBK), EC 2.7.1.15
   ATP + D-Ribose -> ADP + H+ + Alpha-D-Ribose 5-phosphate  (cytosol)
   Genes: WP_026909218.1

16. Phosphopentomutase (PPM), EC 5.4.2, 5.4.2.2, 5.4.2.7
   Alpha-D-Ribose 1-phosphate <-> Alpha-D-Ribose 5-phosphate  (cytosol)
   Genes: WP_026906610.1

17. Ribose 5-phosphate phosphatase (R5PP)
   H2O + Alpha-D-Ribose 5-phosphate -> Phosphate + D-Ribose  (cytosol)
   Genes: WP_026905571.1 or WP_026909098.1

18. Alcohol dehydrogenase (methanol) (ALCD1), EC 1.1.1.244
   Methanol + NAD+ <-> Formaldehyde + H+ + NADH  (cytosol)
   Genes: WP_026908564.1

19. Aldehyde dehydrogenase (propanal, NADP) (ALDD3y)
   H2O + NADP+ + Propanal -> 2 H+ + NADPH + Propionate (n-C3:0)  (cytosol)
   Genes: WP_026908077.1

20. Acetate-CoA ligase (ADP-forming) (ACCOAL), EC 6.2.1.13
   ATP + CoA + Propionate (n-C3:0) -> ADP + Phosphate + Propanoyl-CoA  (cytosol)
   Genes: WP_026905916.1

21. Propanoyl-CoA: succinate CoA-transferase (PPCSCT), EC 2.8.3.1
   Propanoyl-CoA + Succinate -> Propionate (n-C3:0) + Succinyl-CoA  (cytosol)
   Genes: WP_026907914.1

22. Propionate kinase (PPAKr), EC 2.7.2.15
   ADP + Propanoyl phosphate <-> ATP + Propionate (n-C3:0)  (cytosol)
   Genes: WP_026906470.1 or WP_026907133.1

23. Methylmalonyl-CoA mutase (MMM2), EC 5.4.99.2
   Succinyl-CoA -> (R)-Methylmalonyl-CoA  (cytosol)
   Genes: WP_026906631.1 and WP_026906632.1

24. Methylmalonyl-CoA epimerase (MME), EC 5.1.99.1
   (R)-Methylmalonyl-CoA <-> (S)-Methylmalonyl-CoA  (cytosol)
   Genes: WP_026906631.1

25. Methylmalonyl-CoA decarboxylase (MMCD), EC 4.1.1.9
   H+ + (S)-Methylmalonyl-CoA -> CO2 + Propanoyl-CoA  (cytosol)

26. Phosphate acetyltransferase (PTA2), EC 2.3.1.8
   Phosphate + Propanoyl-CoA -> CoA + Propanoyl phosphate  (cytosol)
   Genes: WP_026907760.1

27. Aldehyde dehydrogenase (butanal, NAD) (ALDD4)
   Butanal + H2O + NAD+ -> Butyrate (n-C4:0) + 2 H+ + NADH  (cytosol)
   Genes: WP_026905883.1 or WP_026907876.1

28. Butyraldehyde:ferredoxin oxidoreductase (BUTAFDOR)
   Butanal + H2O + Ferredoxin (oxidized form 4:2) <-> Butyrate (n-C4:0) + 3 H+ + Ferredoxin (reduced form 4:2)  (cytosol)

29. 4-methyl-2-oxopentaoate dehydrogenase (ferredoxin) (VOR1b)
   4-Methyl-2-oxopentanoate + CoA + Ferredoxin (oxidized form 4:2) <-> CO2 + H+ + Isovaleryl-CoA + Ferredoxin (reduced form 4:2)  (cytosol)

30. Allantoate amidohydrolase (ALLTAMH), EC 3.5.3.9
   Allantoate + 2 H+ + 2 H2O -> CO2 + 2 Ammonium + (-)-Ureidoglycolate  (cytosol)

31. L-fucose isomerase (ARABDI), EC 5.3.1.3
   D Arabinose <-> D-Ribulose  (cytosol)
   Genes: WP_026907557.1

32. L-arabinose isomerase (ARAI), EC 5.3.1.4
   L-Arabinose <-> L-Ribulose  (cytosol)
   Genes: WP_026906880.1

33. L-ribulokinase (L-ribulose) (RBK_L1), EC 2.7.1.16
   ATP + L-Ribulose -> ADP + H+ + L-Ribulose 5-phosphate  (cytosol)
   Genes: WP_026906881.1

34. L-ribulose-phosphate 4-epimerase (RBP4E), EC 5.1.3.4
   L-Ribulose 5-phosphate <-> D-Xylulose 5-phosphate  (cytosol)
   Genes: WP_026906882.1

35. 6-phospho-beta-glucosidase (BGLA1)
   H2O + 6pgg c -> D-Glucose 6-phosphate + D-Glucose  (cytosol)
   Genes: WP_026908299.1 or WP_026909094.1

36. 3,5-cyclic-nucleotide phosphodiesterase (CDGUNPD)
   H2O + Cyclic diguanosine monophosphate -> H+ + 5-Phosphoguanylyl(3->5)guanosine  (cytosol)
   Genes: WP_026907014.1 or WP_026907232.1 or WP_026908687.1 or WP_036689494.1 or WP_051359322.1 or WP_084287626.1 or WP_084288191.1

37. Cytidine hydrolase (CYTDH), EC 3.2.2.8
   Cytidine + H2O -> Cytosine + D-Ribose  (cytosol)
   Genes: WP_026908780.1

38. 2,4-dihydroxyhept-2-ene-1,7-dioic acid aldolase (DHEDAA), EC 4.1.2.52
   2,4-Dihydroxyhept-2-enedioate -> Pyruvate + Succinic semialdehyde  (cytosol)

39. Deoxyribokinase (DRBK), EC 2.7.1.15
   ATP + Deoxyribose -> 2-Deoxy-D-ribose 5-phosphate + ADP + H+  (cytosol)
   Genes: WP_026909218.1

40. Deoxyribose-phosphate aldolase (DRPA), EC 4.1.2.4
   2-Deoxy-D-ribose 5-phosphate -> Acetaldehyde + Glyceraldehyde 3-phosphate  (cytosol)
   Genes: WP_026906233.1

41. Aldehyde dehydrogenase (acetaldehyde, NAD) (ALDD2x), EC 1.2.1.5
   Acetaldehyde + H2O + NAD+ -> Acetate + 2 H+ + NADH  (cytosol)
   Genes: WP_026905883.1 or WP_026907876.1 or WP_026908077.1 or WP_026908188.1

42. Aldehyde dehydrogenase (acetaldehyde, NADP) (ALDD2y), EC 1.2.1.5
   Acetaldehyde + H2O + NADP+ -> Acetate + 2 H+ + NADPH  (cytosol)
   Genes: WP_026907876.1 or WP_026908077.1

43. Tagatose-bisphosphate aldolase (TGBPA), EC 4.1.2.40
   D-Tagatose 1,6-biphosphate <-> Dihydroxyacetone phosphate + Glyceraldehyde 3-phosphate  (cytosol)
   Genes: WP_026907141.1

44. Phosphopentomutase 2 (deoxyribose) (PPM2), EC 5.4.2.7
   2-Deoxy-D-ribose 1-phosphate <-> 2-Deoxy-D-ribose 5-phosphate  (cytosol)
   Genes: WP_026906610.1

45. Beta-fructofuranosidase (FFSD), EC 3.2.1.26
   H2O + Sucrose 6-phosphate -> D-Fructose + D-Glucose 6-phosphate  (cytosol)
   Genes: WP_026907238.1

46. Fructose-1-phosphate kinase (FRUK), EC 2.7.1.56
   ATP + D-Fructose 1-phosphate -> ADP + D-Fructose 1,6-bisphosphate + H+  (cytosol)
   Genes: WP_036688386.1

47. Galactokinase (GALKr), EC 2.7.1.6
   ATP + D-Galactose <-> ADP + Alpha-D-Galactose 1-phosphate + H+  (cytosol)
   Genes: WP_026907163.1 or WP_026909353.1

48. Ketoinositol reductase (INOSR)
   Myo-Inositol + NADP+ <-> H+ + NADPH + 2-Inosose  (cytosol)
   Genes: WP_026908031.1 or WP_051359408.1

49. Lactaldehyde dehydrogenase (LCADi), EC 1.2.1.22
   H2O + L-Lactaldehyde + NAD+ -> 2 H+ + L-Lactate + NADH  (cytosol)
   Genes: WP_026905883.1 or WP_026907876.1 or WP_026908077.1

50. Maltodextrin glucosidase (maltoheptaose) (MLTG5), EC 3.2.1.20
   H2O + Maltoheptaose -> D-Glucose + Maltohexaose  (cytosol)
   Genes: WP_026907173.1

51. Maltodextrin glucosidase (maltohexaose) (MLTG4), EC 3.2.1.20
   H2O + Maltohexaose -> D-Glucose + Maltopentaose  (cytosol)
   Genes: WP_026907173.1

52. Maltodextrin glucosidase (maltopentaose) (MLTG3), EC 3.2.1.74
   H2O + Maltopentaose -> D-Glucose + Maltotetraose  (cytosol)
   Genes: WP_026907173.1

53. Maltodextrin glucosidase (maltotetraose) (MLTG2)
   H2O + Maltotetraose -> D-Glucose + Maltotriose  (cytosol)
   Genes: WP_026907173.1 or WP_026908824.1

54. Maltodextrin glucosidase (maltotriose) (MLTG1), EC 3.2.1.20
   H2O + Maltotriose -> D-Glucose + Maltose  (cytosol)
   Genes: WP_026907173.1 or WP_026908824.1

55. 2-oxopent-4-enoate hydratase (OP4ENH), EC 4.2.1.80
   H2O + 2-Oxopent-4-enoate -> 4-Hydroxy-2-oxopentanoate  (cytosol)

56. 4-hydroxy-2-oxopentanoate aldolase (HOPNTAL), EC 4.1.3.39
   4-Hydroxy-2-oxopentanoate -> Acetaldehyde + Pyruvate  (cytosol)

57. Phosphofructokinase (PFK_2), EC 2.7.1.56
   ATP + D-Tagatose 6-phosphate -> ADP + H+ + D-Tagatose 1,6-biphosphate  (cytosol)
   Genes: WP_026906439.1 or WP_026907142.1

58. Phosphoglycolate phosphatase (PGLYCP), EC 3.1.3.18
   2-Phosphoglycolate + H2O -> Glycolate + Phosphate  (cytosol)
   Genes: WP_026908782.1 or WP_026909007.1 or WP_051359308.1

59. Phosphomannomutase (PMANM), EC 5.4.2.8
   D-Mannose 1-phosphate <-> D-Mannose 6-phosphate  (cytosol)
   Genes: WP_026907782.1 or WP_026908881.1

60. Sucrose hydrolyzing enzyme (SUCR), EC 3.2.1.48
   H2O + Sucrose -> D-Fructose + D-Glucose  (cytosol)
   Genes: WP_026907173.1

61. Trehalose-6-phosphate hydrolase (TRE6PH), EC 3.2.1.93
   H2O + Alpha,alpha'-Trehalose 6-phosphate -> D-Glucose 6-phosphate + D-Glucose  (cytosol)
   Genes: WP_026907173.1

62. UDPglucose 4-epimerase (UDPG4E), EC 5.1.3.2
   UDPglucose <-> UDPgalactose  (cytosol)
   Genes: WP_026907156.1 or WP_026907807.1 or WP_026908883.1 or WP_026909074.1

63. Uridine hydrolase (URIH), EC 3.2.2.3
   H2O + Uridine -> D-Ribose + Uracil  (cytosol)
   Genes: WP_026908780.1

64. Xylose isomerase (XYLI1), EC 5.3.1.5
   D-Xylose <-> D-Xylulose  (cytosol)
   Genes: WP_026908498.1

65. Xylulokinase (XYLK), EC 2.7.1.17
   ATP + D-Xylulose -> ADP + H+ + D-Xylulose 5-phosphate  (cytosol)
   Genes: WP_026908499.1

66. Glycerol-3-phosphatase (G3PT), EC 3.1.3.21
   Glycerol 3-phosphate + H2O -> Glycerol + Phosphate  (cytosol)
   Genes: WP_026905571.1 or WP_026909098.1

67. Glycerol dehydrogenase (GLYCDx), EC 1.1.1.6
   Glycerol + NAD+ -> Dihydroxyacetone + H+ + NADH  (cytosol)
   Genes: WP_026906765.1

68. Glycerol kinase (GLYK), EC 2.7.1.30
   ATP + Glycerol -> ADP + Glycerol 3-phosphate + H+  (cytosol)
   Genes: WP_026907152.1 or WP_026909261.1

Genes: WP_026908299.1, WP_026909094.1, WP_036689481.1, WP_026905916.1, WP_026906925.1, WP_026907180.1, WP_026909023.1, WP_026907143.1, WP_026908909.1, WP_026908564.1, WP_026905883.1, WP_026907876.1, WP_026908077.1, WP_026908188.1, WP_026907185.1, WP_026909004.1, WP_026907557.1, WP_026906880.1, WP_026907014.1, WP_026907232.1, WP_026908687.1, WP_036689494.1, WP_051359322.1, WP_084287626.1, WP_084288191.1, WP_026908780.1, WP_026909218.1, WP_026906233.1, WP_026905571.1, WP_026909098.1, WP_026907238.1, WP_036688386.1, WP_026907096.1, WP_026907148.1, WP_026907163.1, WP_026909353.1, WP_026906765.1, WP_026907152.1, WP_026909261.1, WP_026906903.1, WP_026907239.1, WP_026908031.1, WP_051359408.1, WP_026907100.1, WP_026906922.1, WP_026908881.1, WP_026907173.1, WP_026908824.1, WP_026906631.1, WP_026906632.1, WP_026906439.1, WP_026907142.1, WP_026908782.1, WP_026909007.1, WP_051359308.1, WP_026908802.1, WP_026907782.1, WP_026906470.1, WP_026907133.1, WP_026907914.1, WP_026906610.1, WP_026907760.1, WP_026906881.1, WP_026906882.1, WP_026907141.1, WP_026907156.1, WP_026907807.1, WP_026908883.1, WP_026909074.1, WP_026908498.1, WP_026908499.1